(R)-pantothenate biosynthesis in Cryptococcus neoformans H99

Class: Cofactor biosynthesis. Proteins placed by automatic annotation (unreviewed entries).

Sub-pathway: (R)-pantoate from 3-methyl-2-oxobutanoate
Step 1 of 2: 3-methyl-2-oxobutanoate hydroxymethyltransferase (EC 2.1.2.11). Genes: CNAG_04599 (J9VW22)
  (6R)-5,10-methylene-5,6,7,8-tetrahydrofolate + 3-methyl-2-oxobutanoate + H2O = 2-dehydropantoate + (6S)-5,6,7,8-tetrahydrofolate [RHEA:11824]

Sub-pathway: (R)-pantothenate from (R)-pantoate and beta-alanine
Step 1 of 1: pantoate--beta-alanine ligase (AMP-forming) (EC 6.3.2.1). Genes: CNAG_07414 (J9VSJ7)
  (R)-pantoate + beta-alanine + ATP = (R)-pantothenate + AMP + diphosphate + H(+) [RHEA:10912]
